Pathway: Vitamin B6 metabolism - Corynebacterium vitaeruminis
KEGG pathway cvt00750
Organism: Corynebacterium vitaeruminis (Prokaryotes > Bacteria > Actinomycetota > Corynebacterium)
Projected from a reference pathway through KEGG orthologs, so not all of it need apply to this organism.
Class: Metabolism > Metabolism of cofactors and vitamins

Reactions
2-Oxo-3-hydroxy-4-phosphobutanoate <=> O-Phospho-4-hydroxy-L-threonine. O-Phospho-4-hydroxy-L-threonine + 2-Oxoglutarate <=> 2-Oxo-3-hydroxy-4-phosphobutanoate + L-Glutamate (R05085, EC 2.6.1.52). Catalysed by phosphoserine aminotransferase: B843_04170.
D-Ribose 5-phosphate + D-Glyceraldehyde 3-phosphate + L-Glutamine => Pyridoxal phosphate. D-Ribose 5-phosphate + D-Glyceraldehyde 3-phosphate + L-Glutamine <=> Pyridoxal phosphate + L-Glutamate + 3 H2O + Orthophosphate (R10089, EC 4.3.3.6). Catalysed by pyridoxal 5'-phosphate synthase pdxS subunit: B843_11475; pyridoxal 5'-phosphate synthase pdxT subunit: B843_11470.
O-Phospho-4-hydroxy-L-threonine => 4-Hydroxy-L-threonine. O-Phospho-4-hydroxy-L-threonine + H2O <=> 4-Hydroxy-L-threonine + Orthophosphate (R05086, EC 4.2.3.1). Catalysed by threonine synthase: B843_09270.
Pyridoxine <=> Pyridoxal. Pyridoxine + NADP+ <=> Pyridoxal + NADPH + H+ (R01708, EC 1.1.1.65). Catalysed by pyridoxine 4-dehydrogenase: B843_02075.
Pyridoxal => Pyridoxal phosphate. ATP + Pyridoxal <=> ADP + Pyridoxal phosphate (R00174, EC 2.7.1.35). Catalysed by pyridoxine kinase: B843_09525.
Pyridoxine => Pyridoxine phosphate. ATP + Pyridoxine <=> ADP + Pyridoxine phosphate (R01909, EC 2.7.1.35). Catalysed by pyridoxine kinase: B843_09525.
Pyridoxamine => Pyridoxamine phosphate. ATP + Pyridoxamine <=> ADP + Pyridoxamine phosphate (R02493, EC 2.7.1.35). Catalysed by pyridoxine kinase: B843_09525.

Modules complete in this genome
Pyridoxal phosphate biosynthesis, R5P + glyceraldehyde-3P + glutamine => pyridoxal-P (M00916)
